# Glycosaminoglycan degradation - Otolemur garnettii (small-eared galago)
KEGG pathway oga00531
Organism: Otolemur garnettii (small-eared galago) (Eukaryotes > Animals > Mammals > Primates)
The steps and any description are KEGG's general ones. This genome's genes are matched to them by orthology.
Class: Metabolism > Glycan biosynthesis and metabolism

Heparan sulfate degradation (module M00078, complete in this genome)
Step 1: Heparan sulfate <=> (GlcA)2 (GlcN)1 (GlcNAc)1 (LIdoA)1 (S)4. Heparan sulfate + H2O <=> Heparan sulfate + G13034 (R07811, EC 3.2.1.166, 3.2.1.-). Catalysed by heparanase: HPSE (100965397); heparanase 2: HPSE2 (100953978).
Step 2: (GlcA)2 (GlcN)1 (GlcNAc)1 (LIdoA)1 (S)4 => (GlcA)2 (GlcN)1 (GlcNAc)1 (LIdoA)1 (S)3. G13034 + H2O <=> G13035 + Sulfate (R07812, EC 3.1.6.13). Catalysed by iduronate 2-sulfatase: IDS (100962027).
Step 3: (GlcA)2 (GlcN)1 (GlcNAc)1 (LIdoA)1 (S)3 => (GlcA)2 (GlcN)1 (GlcNAc)1 (S)3. G13035 + H2O <=> G13036 + L-Iduronic acid (R07813, EC 3.2.1.76). Catalysed by L-iduronidase: IDUA (100942976).
Step 4: (GlcA)2 (GlcN)1 (GlcNAc)1 (S)3 => (GlcA)2 (GlcN)1 (GlcNAc)1 (S)2. G13036 + H2O <=> G13037 + Sulfate (R07814, EC 3.10.1.1). Catalysed by N-sulfoglucosamine sulfohydrolase: SGSH (100956569).
Step 5: (GlcA)2 (GlcN)1 (GlcNAc)1 (S)2 => (GlcA)2 (GlcNAc)2 (S)2. Acetyl-CoA + G13037 <=> CoA + G13038 (R07815, EC 2.3.1.78). Catalysed by heparan-alpha-glucosaminide N-acetyltransferase: HGSNAT (100950122).
Step 6: (GlcA)2 (GlcNAc)2 (S)2 => (GlcA)2 (GlcNAc)1 (S)2. G13038 + H2O <=> G13039 + N-Acetyl-D-glucosamine (R07816, EC 3.2.1.50). Catalysed by alpha-N-acetylglucosaminidase: NAGLU (100955432).
Step 7: (GlcA)2 (GlcNAc)1 (S)2 => (GlcA)2 (GlcNAc)1 (S)1. Reaction R07817. No gene is listed for this step.
Step 8: (GlcA)2 (GlcNAc)1 (S)1 => (GlcA)1 (GlcNAc)1 (S)1. G13040 + H2O <=> G09660 + D-Glucuronate (R07818, EC 3.2.1.31). Catalysed by beta-glucuronidase: GUSB (100946106).
Step 9: (GlcA)1 (GlcNAc)1 (S)1 => (GlcA)1 (GlcNAc)1. G09660 + H2O <=> G02632 + Sulfate (R07819, EC 3.1.6.14). Catalysed by N-acetylglucosamine-6-sulfatase: GNS (100947596).

Keratan sulfate degradation (module M00079, complete in this genome)
Step 1: Keratan sulfate => (Gal)2 (GlcNAc)2 (S)3. Reaction R07805. No gene is listed for this step.
Step 2: (Gal)2 (GlcNAc)2 (S)3 => (Gal)2 (GlcNAc)2 (S)2. G01945 + H2O <=> G01977 + Sulfate (R07806, EC 3.1.6.4). Catalysed by N-acetylgalactosamine-6-sulfatase: GALNS (100959495).
Step 3: (Gal)2 (GlcNAc)2 (S)2 => (Gal)1 (GlcNAc)2 (S)2. G01977 + H2O <=> G13073 + D-Galactose (R07807, EC 3.2.1.23). Catalysed by beta-galactosidase: GLB1 (100951714).
Step 4: (Gal)1 (GlcNAc)2 (S)2 => (Gal)1 (GlcNAc)2 (S)1. G13073 + H2O <=> G13074 + Sulfate (R07808, EC 3.1.6.14). Catalysed by N-acetylglucosamine-6-sulfatase: GNS.
Step 5: (Gal)1 (GlcNAc)2 (S)1 => (Gal)1 (GlcNAc)1 (S)1. G13074 + H2O <=> G01391 + N-Acetyl-D-glucosamine (R07809, EC 3.2.1.52). Catalysed by hexosaminidase: HEXA (100944788), HEXB (100963595).
* Alternative to steps 4-5: (Gal)1 (GlcNAc)2 (S)2 => (Gal)1 (GlcNAc)1 (S)1. G13073 + H2O <=> G01391 + N-Acetyl-D-glucosamine 6-sulfate (R07810, EC 3.2.1.52). Catalysed by hexosaminidase: HEXA, HEXB.

Dermatan sulfate degradation (module M00076, complete in this genome)
Step 1: Dermatan sulfate => (GalNAc)2 (GlcA)1 (LIdoA)1 (S)3. Reaction R07820. No gene is listed for this step.
Step 2: (GalNAc)2 (GlcA)1 (LIdoA)1 (S)3 => (GalNAc)2 (GlcA)1 (LIdoA)1 (S)2. G13041 + H2O <=> G13042 + Sulfate (R07821, EC 3.1.6.13). Catalysed by iduronate 2-sulfatase: IDS.
Step 3: (GalNAc)2 (GlcA)1 (LIdoA)1 (S)2 => (GalNAc)2 (GlcA)1 (S)2. G13042 + H2O <=> G12336 + L-Iduronic acid (R07822, EC 3.2.1.76). Catalysed by L-iduronidase: IDUA.
Step 4: (GalNAc)2 (GlcA)1 (S)2 => (GalNAc)2 (GlcA)1 (S)1. G12336 + H2O <=> G13043 + Sulfate (R07823, EC 3.1.6.12). Catalysed by arylsulfatase B: ARSB (100944911).
Step 5: (GalNAc)2 (GlcA)1 (S)1 => DWA-2. G13043 + H2O <=> DWA-2 + N-Acetylgalactosamine (R07824, EC 3.2.1.35). Catalysed by hyaluronoglucosaminidase: HYAL3 (100948773), 100955014, 100955323, 100955966, HYAL1 (100963152), HYAL2 (100963472), HYAL4 (100965936), SPAM1 (111725318).

Further reactions
* (GalNAc)2 (GlcA)1 (S)2 => DWA-2. G12336 + H2O <=> DWA-2 + N-Acetylgalactosamine 4-sulfate (R07825, EC 3.2.1.35). Catalysed by hyaluronoglucosaminidase: HYAL3, 100955014, 100955323, 100955966, HYAL1, HYAL2, HYAL4, SPAM1.
* Hyaluronic acid => (GlcA)2 (GlcNAc)2. Hyaluronic acid + H2O <=> Hyaluronic acid + G00526 (R10905, EC 3.2.1.35). Catalysed by hyaluronoglucosaminidase: HYAL3, 100955014, 100955323, 100955966, HYAL1, HYAL2, HYAL4, SPAM1.
* (GlcA)2 (GlcNAc)2 => (GlcA)1 (GlcNAc)2. G00526 + H2O <=> G00711 + D-Glucuronate (R10830, EC 3.2.1.31). Catalysed by beta-glucuronidase: GUSB.

Modules complete in this genome
* Dermatan sulfate degradation (M00076)
* Chondroitin sulfate degradation (M00077)
* Heparan sulfate degradation (M00078)
* Keratan sulfate degradation (M00079)
